Fatty acid biosynthesis in Danaus chrysippus

Class: Lipid metabolism. Proteins placed by automatic annotation (unreviewed entries).

Member: 3-hydroxyacyl-[acyl-carrier-protein] dehydratase (EC 4.2.1.59); 3-oxoacyl-[acyl-carrier-protein] reductase (EC 1.1.1.100); beta-ketoacyl-[acyl-carrier-protein] synthase I (EC 2.3.1.41); enoyl-[acyl-carrier-protein] reductase (NADPH, Re-specific) (EC 1.3.1.39); enoyl-[acyl-carrier-protein] reductase (EC 1.3.1.104); [acyl-carrier-protein] S-acetyltransferase (EC 2.3.1.38); oleoyl-[acyl-carrier-protein] hydrolase (EC 3.1.2.14). Genes: DCHRY22_LOCUS949 (A0A8J2MJ44)
  a (3R)-hydroxyacyl-[ACP] = a (2E)-enoyl-[ACP] + H2O [RHEA:13097]
  (3R)-hydroxydecanoyl-[ACP] = (2E)-decenoyl-[ACP] + H2O [RHEA:41860]
  a (3R)-hydroxyacyl-[ACP] + NADP(+) = a 3-oxoacyl-[ACP] + NADPH + H(+) [RHEA:17397]
  a fatty acyl-[ACP] + malonyl-[ACP] + H(+) = a 3-oxoacyl-[ACP] + holo-[ACP] + CO2 [RHEA:22836]
  dodecanoyl-[ACP] + malonyl-[ACP] + H(+) = 3-oxotetradecanoyl-[ACP] + holo-[ACP] + CO2 [RHEA:41884]
  hexanoyl-[ACP] + malonyl-[ACP] + H(+) = 3-oxooctanoyl-[ACP] + holo-[ACP] + CO2 [RHEA:41836]
  decanoyl-[ACP] + malonyl-[ACP] + H(+) = 3-oxododecanoyl-[ACP] + holo-[ACP] + CO2 [RHEA:41868]
  tetradecanoyl-[ACP] + malonyl-[ACP] + H(+) = 3-oxohexadecanoyl-[ACP] + holo-[ACP] + CO2 [RHEA:41900]
  octanoyl-[ACP] + malonyl-[ACP] + H(+) = 3-oxodecanoyl-[ACP] + holo-[ACP] + CO2 [RHEA:41852]
  butanoyl-[ACP] + malonyl-[ACP] + H(+) = 3-oxohexanoyl-[ACP] + holo-[ACP] + CO2 [RHEA:41820]
  a 2,3-saturated acyl-[ACP] + NADP(+) = a (2E)-enoyl-[ACP] + NADPH + H(+) [RHEA:22564]
  (3R)-hydroxyhexadecanoyl-[ACP] = (2E)-hexadecenoyl-[ACP] + H2O [RHEA:41908]
  (2E)-butenoyl-[ACP] + NADPH + H(+) = butanoyl-[ACP] + NADP(+) [RHEA:41812]
  (3R)-hydroxyoctanoyl-[ACP] = (2E)-octenoyl-[ACP] + H2O [RHEA:41844]
  3-oxohexadecanoyl-[ACP] + NADPH + H(+) = (3R)-hydroxyhexadecanoyl-[ACP] + NADP(+) [RHEA:41904]
  (3R)-hydroxydodecanoyl-[ACP] = (2E)-dodecenoyl-[ACP] + H2O [RHEA:41876]
  (3R)-hydroxybutanoyl-[ACP] = (2E)-butenoyl-[ACP] + H2O [RHEA:41808]
  3-oxobutanoyl-[ACP] + NADPH + H(+) = (3R)-hydroxybutanoyl-[ACP] + NADP(+) [RHEA:41804]
  3-oxooctanoyl-[ACP] + NADPH + H(+) = (3R)-hydroxyoctanoyl-[ACP] + NADP(+) [RHEA:41840]
  3-oxohexanoyl-[ACP] + NADPH + H(+) = (3R)-hydroxyhexanoyl-[ACP] + NADP(+) [RHEA:41824]
  hexadecanoyl-[ACP] + malonyl-[ACP] + H(+) = 3-oxooctadecanoyl-[ACP] + holo-[ACP] + CO2 [RHEA:41916]
  (3R)-hydroxyhexanoyl-[ACP] = (2E)-hexenoyl-[ACP] + H2O [RHEA:41828]
  3-oxodecanoyl-[ACP] + NADPH + H(+) = (3R)-hydroxydecanoyl-[ACP] + NADP(+) [RHEA:41856]
  (3R)-hydroxytetradecanoyl-[ACP] = (2E)-tetradecenoyl-[ACP] + H2O [RHEA:41892]
  (2E)-decenoyl-[ACP] + NADPH + H(+) = decanoyl-[ACP] + NADP(+) [RHEA:41864]
  (2E)-dodecenoyl-[ACP] + NADPH + H(+) = dodecanoyl-[ACP] + NADP(+) [RHEA:41880]
  (2E)-tetradecenoyl-[ACP] + NADPH + H(+) = tetradecanoyl-[ACP] + NADP(+) [RHEA:41896]
  acetyl-[ACP] + malonyl-[ACP] + H(+) = 3-oxobutanoyl-[ACP] + holo-[ACP] + CO2 [RHEA:41800]
  3-oxotetradecanoyl-[ACP] + NADPH + H(+) = (3R)-hydroxytetradecanoyl-[ACP] + NADP(+) [RHEA:41888]
  (2E)-octadecenoyl-[ACP] + NADPH + H(+) = octadecanoyl-[ACP] + NADP(+) [RHEA:41928]
  3-oxododecanoyl-[ACP] + NADPH + H(+) = (3R)-hydroxydodecanoyl-[ACP] + NADP(+) [RHEA:41872]
  holo-[ACP] + acetyl-CoA = acetyl-[ACP] + CoA [RHEA:41788]
  hexadecanoyl-[ACP] + H2O = hexadecanoate + holo-[ACP] + H(+) [RHEA:41932]
  (2E)-hexenoyl-[ACP] + NADPH + H(+) = hexanoyl-[ACP] + NADP(+) [RHEA:41832]
  (2E)-hexadecenoyl-[ACP] + NADPH + H(+) = hexadecanoyl-[ACP] + NADP(+) [RHEA:41912]
  (2E)-octenoyl-[ACP] + NADPH + H(+) = octanoyl-[ACP] + NADP(+) [RHEA:41848]
  (3R)-hydroxyoctadecanoyl-[ACP] = (2E)-octadecenoyl-[ACP] + H2O [RHEA:41924]
  tetradecanoyl-[ACP] + H2O = tetradecanoate + holo-[ACP] + H(+) [RHEA:30123]
  3-oxooctadecanoyl-[ACP] + NADPH + H(+) = (3R)-hydroxyoctadecanoyl-[ACP] + NADP(+) [RHEA:41920]
Member: 3-hydroxyacyl-[acyl-carrier-protein] dehydratase (EC 4.2.1.59); 3-oxoacyl-[acyl-carrier-protein] reductase (EC 1.1.1.100); beta-ketoacyl-[acyl-carrier-protein] synthase I (EC 2.3.1.41); enoyl-[acyl-carrier-protein] reductase (NADPH, Re-specific) (EC 1.3.1.39); enoyl-[acyl-carrier-protein] reductase (EC 1.3.1.104); [acyl-carrier-protein] S-acetyltransferase (EC 2.3.1.38); oleoyl-[acyl-carrier-protein] hydrolase (EC 3.1.2.14). Genes: DCHRY22_LOCUS2447 (A0A8J2QEC7)
  a (3R)-hydroxyacyl-[ACP] = a (2E)-enoyl-[ACP] + H2O [RHEA:13097]
  (3R)-hydroxydecanoyl-[ACP] = (2E)-decenoyl-[ACP] + H2O [RHEA:41860]
  a (3R)-hydroxyacyl-[ACP] + NADP(+) = a 3-oxoacyl-[ACP] + NADPH + H(+) [RHEA:17397]
  a fatty acyl-[ACP] + malonyl-[ACP] + H(+) = a 3-oxoacyl-[ACP] + holo-[ACP] + CO2 [RHEA:22836]
  dodecanoyl-[ACP] + malonyl-[ACP] + H(+) = 3-oxotetradecanoyl-[ACP] + holo-[ACP] + CO2 [RHEA:41884]
  tetradecanoyl-[ACP] + malonyl-[ACP] + H(+) = 3-oxohexadecanoyl-[ACP] + holo-[ACP] + CO2 [RHEA:41900]
  hexanoyl-[ACP] + malonyl-[ACP] + H(+) = 3-oxooctanoyl-[ACP] + holo-[ACP] + CO2 [RHEA:41836]
  decanoyl-[ACP] + malonyl-[ACP] + H(+) = 3-oxododecanoyl-[ACP] + holo-[ACP] + CO2 [RHEA:41868]
  octanoyl-[ACP] + malonyl-[ACP] + H(+) = 3-oxodecanoyl-[ACP] + holo-[ACP] + CO2 [RHEA:41852]
  butanoyl-[ACP] + malonyl-[ACP] + H(+) = 3-oxohexanoyl-[ACP] + holo-[ACP] + CO2 [RHEA:41820]
  a 2,3-saturated acyl-[ACP] + NADP(+) = a (2E)-enoyl-[ACP] + NADPH + H(+) [RHEA:22564]
  (3R)-hydroxyhexadecanoyl-[ACP] = (2E)-hexadecenoyl-[ACP] + H2O [RHEA:41908]
  (3R)-hydroxydodecanoyl-[ACP] = (2E)-dodecenoyl-[ACP] + H2O [RHEA:41876]
  3-oxobutanoyl-[ACP] + NADPH + H(+) = (3R)-hydroxybutanoyl-[ACP] + NADP(+) [RHEA:41804]
  (2E)-butenoyl-[ACP] + NADPH + H(+) = butanoyl-[ACP] + NADP(+) [RHEA:41812]
  (3R)-hydroxyoctanoyl-[ACP] = (2E)-octenoyl-[ACP] + H2O [RHEA:41844]
  3-oxohexadecanoyl-[ACP] + NADPH + H(+) = (3R)-hydroxyhexadecanoyl-[ACP] + NADP(+) [RHEA:41904]
  (3R)-hydroxytetradecanoyl-[ACP] = (2E)-tetradecenoyl-[ACP] + H2O [RHEA:41892]
  (3R)-hydroxyhexanoyl-[ACP] = (2E)-hexenoyl-[ACP] + H2O [RHEA:41828]
  3-oxodecanoyl-[ACP] + NADPH + H(+) = (3R)-hydroxydecanoyl-[ACP] + NADP(+) [RHEA:41856]
  3-oxohexanoyl-[ACP] + NADPH + H(+) = (3R)-hydroxyhexanoyl-[ACP] + NADP(+) [RHEA:41824]
  hexadecanoyl-[ACP] + malonyl-[ACP] + H(+) = 3-oxooctadecanoyl-[ACP] + holo-[ACP] + CO2 [RHEA:41916]
  3-oxooctanoyl-[ACP] + NADPH + H(+) = (3R)-hydroxyoctanoyl-[ACP] + NADP(+) [RHEA:41840]
  (3R)-hydroxybutanoyl-[ACP] = (2E)-butenoyl-[ACP] + H2O [RHEA:41808]
  acetyl-[ACP] + malonyl-[ACP] + H(+) = 3-oxobutanoyl-[ACP] + holo-[ACP] + CO2 [RHEA:41800]
  3-oxotetradecanoyl-[ACP] + NADPH + H(+) = (3R)-hydroxytetradecanoyl-[ACP] + NADP(+) [RHEA:41888]
  (2E)-decenoyl-[ACP] + NADPH + H(+) = decanoyl-[ACP] + NADP(+) [RHEA:41864]
  (2E)-dodecenoyl-[ACP] + NADPH + H(+) = dodecanoyl-[ACP] + NADP(+) [RHEA:41880]
  (2E)-octadecenoyl-[ACP] + NADPH + H(+) = octadecanoyl-[ACP] + NADP(+) [RHEA:41928]
  3-oxododecanoyl-[ACP] + NADPH + H(+) = (3R)-hydroxydodecanoyl-[ACP] + NADP(+) [RHEA:41872]
  holo-[ACP] + acetyl-CoA = acetyl-[ACP] + CoA [RHEA:41788]
  tetradecanoyl-[ACP] + H2O = tetradecanoate + holo-[ACP] + H(+) [RHEA:30123]
  3-oxooctadecanoyl-[ACP] + NADPH + H(+) = (3R)-hydroxyoctadecanoyl-[ACP] + NADP(+) [RHEA:41920]
  (2E)-tetradecenoyl-[ACP] + NADPH + H(+) = tetradecanoyl-[ACP] + NADP(+) [RHEA:41896]
  (2E)-hexenoyl-[ACP] + NADPH + H(+) = hexanoyl-[ACP] + NADP(+) [RHEA:41832]
  (2E)-hexadecenoyl-[ACP] + NADPH + H(+) = hexadecanoyl-[ACP] + NADP(+) [RHEA:41912]
  (2E)-octenoyl-[ACP] + NADPH + H(+) = octanoyl-[ACP] + NADP(+) [RHEA:41848]
  (3R)-hydroxyoctadecanoyl-[ACP] = (2E)-octadecenoyl-[ACP] + H2O [RHEA:41924]
  hexadecanoyl-[ACP] + H2O = hexadecanoate + holo-[ACP] + H(+) [RHEA:41932]
Member: very-long-chain (3R)-3-hydroxyacyl-CoA dehydratase (EC 4.2.1.134). Genes: DCHRY22_LOCUS11630 (A0A8J2QYA5), DCHRY22_LOCUS6967 (A0A8J2VSM2)
  a very-long-chain (3R)-3-hydroxyacyl-CoA = a very-long-chain (2E)-enoyl-CoA + H2O [RHEA:45812]
Other members. Genes: DCHRY22_LOCUS1170 (A0A8J2QBZ2), DCHRY22_LOCUS1171 (A0A8J2QC67), DCHRY22_LOCUS13643 (A0A8J2R7C5)
